Mannan Metabolism in Granulosicoccus antarcticus IMCC3135
Subsystem of EMBL GEMs Granulosicoccus antarcticus IMCC3135, a genome-scale metabolic model of Granulosicoccus antarcticus IMCC3135. It holds 3 reactions and 1 gene.
The model file names no subsystems; reactions are grouped by the subsystem or pathway that their identifiers have in BiGG, VMH, KEGG or MetaCyc, so a group may be only a fragment of its pathway.

reaction | equation | compartment | EC | gene rule | PMID
Mannase | H2O + Mannotetraose -> D-Mannose + Mannotriose (beta-1,4) | cytosol | - | WP_088920054.1 | -
Mannase | H2O + Mannotriose (beta-1,4) -> D-Mannose + Mannobiose (beta-1,4) | cytosol | - | WP_088920054.1 | -
Mannase | H2O + Mannobiose (beta-1,4) -> 2 D-Mannose | cytosol | - | WP_088920054.1 | -